# Coenzyme metabolism > iron-sulfur cluster assembly machinery > mitochondrial ISC system > assembly phase

Organism: Physcomitrium patens
Source: MapMan bin assignment (PLAZA 5.0)

Coenzyme metabolism > iron-sulfur cluster assembly machinery > mitochondrial ISC system > assembly phase > cysteine desulfurase (NFS1) (2):
- LOC112280861 (cysteine desulfurase, mitochondrial)
- LOC112279164 (cysteine desulfurase, mitochondrial)

Coenzyme metabolism > iron-sulfur cluster assembly machinery > mitochondrial ISC system > assembly phase > scaffold protein (ISU) (3):
LOC112288776 LOC112293542 Pp3c17_2230

Coenzyme metabolism > iron-sulfur cluster assembly machinery > mitochondrial ISC system > assembly phase > frataxin (1):
LOC112286219

Coenzyme metabolism > iron-sulfur cluster assembly machinery > mitochondrial ISC system > assembly phase > assembly factor (ISD11) (2):
- Pp3c1_9190
- LOC112286778 (uncharacterized LOC112286778)

Coenzyme metabolism > iron-sulfur cluster assembly machinery > mitochondrial ISC system > assembly phase > adrenodoxin (1):
- LOC112286979 (adrenodoxin-like protein 2, mitochondrial)

Coenzyme metabolism > iron-sulfur cluster assembly machinery > mitochondrial ISC system > assembly phase > adrenodoxin oxidoreductase (1):
- LOC112287080 (NADPH:adrenodoxin oxidoreductase, mitochondrial)

Identifier: 7.11.2.1
Parent bin: Coenzyme metabolism > iron-sulfur cluster assembly machinery > mitochondrial ISC system
Child terms with annotated genes: Coenzyme metabolism > iron-sulfur cluster assembly machinery > mitochondrial ISC system > assembly phase > cysteine desulfurase (NFS1) (2); Coenzyme metabolism > iron-sulfur cluster assembly machinery > mitochondrial ISC system > assembly phase > scaffold protein (ISU) (3); Coenzyme metabolism > iron-sulfur cluster assembly machinery > mitochondrial ISC system > assembly phase > frataxin (1); Coenzyme metabolism > iron-sulfur cluster assembly machinery > mitochondrial ISC system > assembly phase > assembly factor (ISD11) (2); Coenzyme metabolism > iron-sulfur cluster assembly machinery > mitochondrial ISC system > assembly phase > adrenodoxin (1); Coenzyme metabolism > iron-sulfur cluster assembly machinery > mitochondrial ISC system > assembly phase > adrenodoxin oxidoreductase (1)
